A KEGG organism pathway
Organism: Pyrobaculum calidifontis (Prokaryotes > Archaea > Thermoproteota > Pyrobaculum)
The steps and any description are KEGG's general ones. This genome's genes are matched to them by orthology.

## Reaction sequence 1
(1) L-Aspartate => 4-Phospho-L-aspartate. ATP + L-Aspartate <=> ADP + 4-Phospho-L-aspartate (R00480, EC 2.7.2.4). Catalysed by aspartate kinase: Pcal_0377.
(2) 4-Phospho-L-aspartate => L-Aspartate 4-semialdehyde. L-Aspartate 4-semialdehyde + Orthophosphate + NADP+ <=> 4-Phospho-L-aspartate + NADPH + H+ (R02291, EC 1.2.1.11). Catalysed by aspartate-semialdehyde dehydrogenase: Pcal_0378.
(3) L-Aspartate 4-semialdehyde <=> L-Homoserine. L-Homoserine + NAD+ <=> L-Aspartate 4-semialdehyde + NADH + H+ (R01773, EC 1.1.1.3). Catalysed by homoserine dehydrogenase: Pcal_0379. Alternatively: L-Homoserine + NADP+ <=> L-Aspartate 4-semialdehyde + NADPH + H+ (R01775, EC 1.1.1.3). Catalysed by homoserine dehydrogenase: Pcal_0379.
(4) L-Homoserine => O-Phospho-L-homoserine. ATP + L-Homoserine <=> ADP + O-Phospho-L-homoserine (R01771, EC 2.7.1.39). Catalysed by homoserine kinase: Pcal_0376.
(5) O-Phospho-L-homoserine => L-Threonine. O-Phospho-L-homoserine + H2O <=> L-Threonine + Orthophosphate (R01466, EC 4.2.3.1). Catalysed by threonine synthase: Pcal_0375.

## Reaction sequence 2 (genes listed for only part of it)
(1) 3-Phospho-D-glycerate <=> 3-Phosphonooxypyruvate. 3-Phospho-D-glycerate + NAD+ <=> 3-Phosphonooxypyruvate + NADH + H+ (R01513, EC 1.1.1.95). Catalysed by D-3-phosphoglycerate dehydrogenase / 2-oxoglutarate reductase: Pcal_1741.
(2) 3-Phosphonooxypyruvate <=> O-Phospho-L-serine. Reaction R04173. No gene is listed for this step.
(3) O-Phospho-L-serine => L-Serine. O-Phospho-L-serine + H2O <=> L-Serine + Orthophosphate (R00582, EC 3.1.3.3). Catalysed by phosphoserine phosphatase: Pcal_1016.

## Further reactions
- Glycine <=> L-Serine. 5,10-Methylenetetrahydrofolate + Glycine + H2O <=> Tetrahydrofolate + L-Serine (R00945, EC 2.1.2.1). Catalysed by glycine hydroxymethyltransferase: Pcal_0014.
- L-Serine => Pyruvate. L-Serine <=> Pyruvate + Ammonia (R00220, EC 4.3.1.19). Catalysed by threonine dehydratase: Pcal_1660.
- Dihydrolipoylprotein => Lipoylprotein. Dihydrolipoylprotein + NAD+ <=> Lipoylprotein + NADH + H+ (R03815, EC 1.8.1.4). Catalysed by dihydrolipoyl dehydrogenase: Pcal_1402.
- Glycine <=> Glyoxylate. Glycine + 2-Oxoglutarate <=> Glyoxylate + L-Glutamate (R00372, EC 2.6.1.44). Catalysed by alanine-glyoxylate transaminase / serine-glyoxylate transaminase / serine-pyruvate transaminase: Pcal_1612.
- L-Threonine => 2-Oxobutanoate. L-Threonine <=> 2-Oxobutanoate + Ammonia (R00996, EC 4.3.1.19). Catalysed by threonine dehydratase: Pcal_1660.
- L-Serine <=> Hydroxypyruvate. L-Serine + Pyruvate <=> Hydroxypyruvate + L-Alanine (R00585, EC 2.6.1.51). Catalysed by alanine-glyoxylate transaminase / serine-glyoxylate transaminase / serine-pyruvate transaminase: Pcal_1612.
- L-Serine <=> Glycine. L-Serine + Glyoxylate <=> Hydroxypyruvate + Glycine (R00588, EC 2.6.1.45). Catalysed by alanine-glyoxylate transaminase / serine-glyoxylate transaminase / serine-pyruvate transaminase: Pcal_1612.
- L-Serine => L-Tryptophan. L-Serine + Indoleglycerol phosphate <=> L-Tryptophan + D-Glyceraldehyde 3-phosphate + H2O (R02722, EC 4.2.1.20). Catalysed by tryptophan synthase alpha chain: Pcal_1211; tryptophan synthase beta chain: Pcal_2020, Pcal_1206.
- D-Glycerate => 2-Phospho-D-glycerate. D-Glycerate + ATP <=> 2-Phospho-D-glycerate + ADP (R08572, EC 2.7.1.165). Catalysed by glycerate 2-kinase: Pcal_1233.
- 2-Phospho-D-glycerate <=> 3-Phospho-D-glycerate (R01518, EC 5.4.2.12). Catalysed by 2,3-bisphosphoglycerate-independent phosphoglycerate mutase: Pcal_1668.

This pathway is Glycine, serine and threonine metabolism - Pyrobaculum calidifontis.
KEGG pathway pcl00260
Class: Metabolism > Amino acid metabolism

## Modules complete in this genome
- Threonine biosynthesis, aspartate => homoserine => threonine (M00018)
